Organism: Streptomyces fodineus. Proteins placed by automatic annotation (unreviewed entries).

Sub-pathway: (S)-tetrahydrodipicolinate from L-aspartate
Step 1 of 4: aspartate kinase (EC 2.7.2.4). Genes: BFF78_19920 (A0A1D7YBL8)
  L-aspartate + ATP = 4-phospho-L-aspartate + ADP [RHEA:23776]
Step 2 of 4: aspartate-semialdehyde dehydrogenase (EC 1.2.1.11). Genes: asd (BFF78_19915, A0A1D7YBZ9), asd (BFF78_27625, A0A1D7YFB6)
  L-aspartate 4-semialdehyde + phosphate + NADP(+) = 4-phospho-L-aspartate + NADPH + H(+) [RHEA:24284]
Step 3 of 4: 4-hydroxy-tetrahydrodipicolinate synthase (EC 4.3.3.7). Genes: dapA (BFF78_12520, A0A1D7Y8D4), dapA (BFF78_31745, A0A1D7YHD6)
  L-aspartate 4-semialdehyde + pyruvate = (2S,4S)-4-hydroxy-2,3,4,5-tetrahydrodipicolinate + H2O + H(+) [RHEA:34171]
Step 4 of 4: 4-hydroxy-tetrahydrodipicolinate reductase (EC 1.17.1.8). Genes: dapB (BFF78_12550, A0A1D7Y8V4)
  (S)-2,3,4,5-tetrahydrodipicolinate + NAD(+) + H2O = (2S,4S)-4-hydroxy-2,3,4,5-tetrahydrodipicolinate + NADH + H(+) [RHEA:35323]
  (S)-2,3,4,5-tetrahydrodipicolinate + NADP(+) + H2O = (2S,4S)-4-hydroxy-2,3,4,5-tetrahydrodipicolinate + NADPH + H(+) [RHEA:35331]

Sub-pathway: LL-2,6-diaminopimelate from (S)-tetrahydrodipicolinate (succinylase route)
Step 1 of 3: 2,3,4,5-tetrahydropyridine-2,6-dicarboxylate N-succinyltransferase (EC 2.3.1.117). Genes: dapD (BFF78_31730, A0A1D7YHE2)
  (S)-2,3,4,5-tetrahydrodipicolinate + succinyl-CoA + H2O = (S)-2-succinylamino-6-oxoheptanedioate + CoA [RHEA:17325]

Sub-pathway: DL-2,6-diaminopimelate from LL-2,6-diaminopimelate
Step 1 of 1: diaminopimelate epimerase (EC 5.1.1.7). Genes: dapF (BFF78_12165, A0A1D7Y874), dapF (BFF78_22100, A0A1D7YCV9)
  (2S,6S)-2,6-diaminopimelate = meso-2,6-diaminopimelate [RHEA:15393]

Sub-pathway: L-lysine from DL-2,6-diaminopimelate
Step 1 of 1: diaminopimelate decarboxylase (EC 4.1.1.20). Genes: lysA (BFF78_14350, A0A1D7Y8Y4), lysA (BFF78_19810, A0A1D7YBK2)
  meso-2,6-diaminopimelate + H(+) = L-lysine + CO2 [RHEA:15101]

Pathway: L-lysine biosynthesis via DAP pathway (amino-acid biosynthesis) in Streptomyces fodineus.
